Organism: Helianthus annuus
Source: MapMan bin assignment (PLAZA 5.0)

Genes assigned to this bin (1):
- HanXRQChr08g0219391

MapMan bin: Chromatin organisation > DNA methylation > RNA-directed DNA methylation (RdDM) pathway > DNA methylation accessory complex (DDR) > component RDM1
Identifier: 12.5.1.14.3
Parent bin: Chromatin organisation > DNA methylation > RNA-directed DNA methylation (RdDM) pathway > DNA methylation accessory complex (DDR)
